L-lysine biosynthesis via DAP pathway in Phytophthora ramorum

Class: Amino-acid biosynthesis. Proteins placed by automatic annotation (unreviewed entries).

Sub-pathway: (S)-tetrahydrodipicolinate from L-aspartate
Step 3 of 4: 4-hydroxy-tetrahydrodipicolinate synthase (EC 4.3.3.7). Genes: Phyra96539 (H3HDW9)
  L-aspartate 4-semialdehyde + pyruvate = (2S,4S)-4-hydroxy-2,3,4,5-tetrahydrodipicolinate + H2O + H(+) [RHEA:34171]

Not placed at a step:
Other members. Genes: Phyra81502 (H3GVS8)
